Phosphate and sulfur in Litoreibacter albidus DSM 26922
Subsystem of EMBL GEMs Litoreibacter albidus DSM 26922, a genome-scale metabolic model of Litoreibacter albidus DSM 26922. It holds 3 reactions and 1 gene.
The model file names no subsystems; reactions are grouped by the subsystem or pathway that their identifiers have in BiGG, VMH, KEGG or MetaCyc, so a group may be only a fragment of its pathway.

1. FmnRD dependent monooxygenase  methanesulfonate (FDMO_1)
   Methanesulfonate + O2 + Flavin mononucleotide reduced -> Formaldehyde + FMN + H+ + H2O + Sulfite  (cytosol)
   Genes: WP_089947486.1

2. FMN dependent monooxygenase  hexanesulfonate (FDMO3_1)
   O2 + Flavin mononucleotide reduced + Hexanesulfonate -> FMN + H+ + H2O + Sulfite + Hexanal  (cytosol)
   Genes: WP_089947486.1

3. FMN dependent monooxygenase  taurine (FDMO4_1)
   O2 + Taurine + Flavin mononucleotide reduced -> FMN + H+ + H2O + Sulfite + Aminoacetaldehyde  (cytosol)
   Genes: WP_089947486.1